# Predicted complex AGO1-AGO2-AGO3-TNRC6A and others
Organism: Homo sapiens
Complex Portal accession: CPX-17702

Components:
- TNRC6A (Trinucleotide repeat-containing gene 6A protein, UniProt Q8NDV7)
- AGO3 (Protein argonaute-3, UniProt Q9H9G7)
- AGO2 (Protein argonaute-2, UniProt Q9UKV8)
- AGO1 (Protein argonaute-1, UniProt Q9UL18)
- TNRC6B (Trinucleotide repeat-containing gene 6B protein, UniProt Q9UPQ9)

hu.MAP: huMAP3_10669.1
Evidence: machine learning method evidence used in automatic assertion (ECO:0008004)